# Photosynthesis > photophosphorylation > photosystem II > photosynthetic acclimation > non-photochemical quenching (NPQ) > qH-type antenna quenching

Organism: Hordeum vulgare
Source: MapMan bin assignment (PLAZA 5.0)

Photosynthesis > photophosphorylation > photosystem II > photosynthetic acclimation > non-photochemical quenching (NPQ) > qH-type antenna quenching > NPQ-regulatory lipocalin (LCNP) (1):
- Horvu_MOREX_2H01G659600

Photosynthesis > photophosphorylation > photosystem II > photosynthetic acclimation > non-photochemical quenching (NPQ) > qH-type antenna quenching > NPQ-regulatory protein (SOQ1) (1):
Horvu_MOREX_4H01G287500

Photosynthesis > photophosphorylation > photosystem II > photosynthetic acclimation > non-photochemical quenching (NPQ) > qH-type antenna quenching > NPQ-regulatory protein (ROQH1) (1):
Horvu_MOREX_2H01G412900

Identifier: 1.1.1.5.3.2
Parent bin: Photosynthesis > photophosphorylation > photosystem II > photosynthetic acclimation > non-photochemical quenching (NPQ)
Child terms with annotated genes: Photosynthesis > photophosphorylation > photosystem II > photosynthetic acclimation > non-photochemical quenching (NPQ) > qH-type antenna quenching > NPQ-regulatory lipocalin (LCNP) (1); Photosynthesis > photophosphorylation > photosystem II > photosynthetic acclimation > non-photochemical quenching (NPQ) > qH-type antenna quenching > NPQ-regulatory protein (SOQ1) (1); Photosynthesis > photophosphorylation > photosystem II > photosynthetic acclimation > non-photochemical quenching (NPQ) > qH-type antenna quenching > NPQ-regulatory protein (ROQH1) (1)
